One subsystem of EMBL GEMs Enterococcus rivorum LMG 25899, a genome-scale metabolic model of Enterococcus rivorum LMG 25899: 23 reactions and 18 genes.
The model file names no subsystems; reactions are grouped by the subsystem or pathway that their identifiers have in BiGG, VMH, KEGG or MetaCyc, so a group may be only a fragment of its pathway.

1. Acetylornithine deacetylase, EC 3.5.1.16
   N2-Acetyl-L-ornithine + H2O -> Acetate + Ornithine  (cytosol)
   Genes: WP_069697019.1

2. Ornithine carbamoyltransferase, EC 2.1.3.3
   Carbamoyl phosphate + Ornithine <-> L-Citrulline + H+ + Phosphate  (cytosol)
   Genes: WP_069697545.1 or WP_069700275.1

3. Argininosuccinate synthase, EC 6.3.4.5
   L-Aspartate + ATP + L-Citrulline -> AMP + N(omega)-(L-Arginino)succinate + H+ + Diphosphate  (cytosol)
   Genes: WP_069699720.1

4. Argininosuccinate lyase, EC 4.3.2.1
   N(omega)-(L-Arginino)succinate <-> L-Arginine + Fumarate  (cytosol)
   Genes: WP_069699719.1

5. Ornithine cyclodeaminase, EC 4.3.1.12
   Ornithine -> Ammonium + L-Proline  (cytosol)
   Genes: WP_069698055.1

6. Carbamoyl-phosphate synthase (glutamine-hydrolysing), EC 6.3.5.5
   2 ATP + L-Glutamine + H2O + Bicarbonate -> 2 ADP + Carbamoyl phosphate + L-Glutamate + 2 H+ + Phosphate  (cytosol)
   Genes: WP_069698786.1 and WP_069698787.1

7. N-acetylglutamate synthase, EC 2.3.1.1
   Acetyl-CoA + L-Glutamate -> N-Acetyl-L-glutamate + Coenzyme A + H+  (cytosol)
   Genes: WP_069699046.1

8. Acetylglutamate kinase, EC 2.7.2.8
   N-Acetyl-L-glutamate + ATP -> N-Acetyl-L-glutamyl 5-phosphate + ADP  (cytosol)
   Genes: WP_069699045.1

9. N-acetyl-g-glutamyl-phosphate reductase, EC 1.2.1.38
   N-Acetyl-L-glutamate 5-semialdehyde + Nicotinamide adenine dinucleotide phosphate + Phosphate <-> N-Acetyl-L-glutamyl 5-phosphate + H+ + Nicotinamide adenine dinucleotide phosphate - reduced  (cytosol)
   Genes: WP_069699047.1

10. Acetylornithine transaminase, EC 2.6.1.11
   N2-Acetyl-L-ornithine + 2-Oxoglutarate <-> N-Acetyl-L-glutamate 5-semialdehyde + L-Glutamate  (cytosol)
   Genes: WP_069699044.1

11. N-acetylornithine deacetylase
   N-Acetyl-L-glutamate 5-semialdehyde + H2O -> Acetate + L-Glutamate 5-semialdehyde  (cytosol)
   Genes: WP_069697019.1

12. L-glutamate 5-semialdehyde dehydratase (spontaneous)
   L-Glutamate 5-semialdehyde -> 1-Pyrroline-5-carboxylate + H+ + H2O  (cytosol)
   Genes: none (spontaneous)

13. Pyrroline-5-carboxylate reductase, EC 1.5.1.2
   1-Pyrroline-5-carboxylate + 2 H+ + Nicotinamide adenine dinucleotide phosphate - reduced -> Nicotinamide adenine dinucleotide phosphate + L-Proline  (cytosol)
   Genes: WP_069697053.1

14. Pyrroline-5-carboxylate reductase(nadh), EC 1.5.99.8
   1-Pyrroline-5-carboxylate + 2 H+ + Nicotinamide adenine dinucleotide - reduced -> Nicotinamide adenine dinucleotide + L-Proline  (cytosol)
   Genes: WP_069697053.1

15. Glutamate 5-kinase, EC 2.7.2.11
   ATP + L-Glutamate -> ADP + L-Glutamate 5-phosphate  (cytosol)
   Genes: WP_069699623.1

16. Glutamate-5-semialdehyde dehydrogenase, EC 1.2.1.41
   L-Glutamate 5-phosphate + H+ + Nicotinamide adenine dinucleotide phosphate - reduced -> L-Glutamate 5-semialdehyde + Nicotinamide adenine dinucleotide phosphate + Phosphate  (cytosol)
   Genes: WP_069699622.1

17. 2-keto-4-methylthiobutyrate transamination, EC 2.6.1.5, 2.6.1.57
   L-Glutamate + 2-keto-4-methylthiobutyrate -> 2-Oxoglutarate + L-Methionine  (cytosol)
   Genes: WP_084387019.1

18. Putrescine Transaminase, EC 2.6.1.82
   2-Oxoglutarate + Putrescine -> 4-Aminobutanal + L-Glutamate  (cytosol)

19. Aminobutyraldehyde dehydrogenase, EC 1.2.1.3
   4-Aminobutanal + H2O + Nicotinamide adenine dinucleotide -> 4-Aminobutanoate + 2 H+ + Nicotinamide adenine dinucleotide - reduced  (cytosol)
   Genes: WP_069699379.1

20. 5-methylthioribose kinase, EC 2.7.1.100
   5-Methylthio-D-ribose + ATP -> ADP + H+ + 5-Methylthio-5-deoxy-D-ribose 1-phosphate  (cytosol)

21. 5-methylthioribose-1-phosphate isomerase, EC 5.3.1.23
   5-Methylthio-5-deoxy-D-ribose 1-phosphate <-> 5-Methylthio-5-deoxy-D-ribulose 1-phosphate  (cytosol)
   Genes: WP_069699277.1

22. 5-Methylthio-5-deoxy-D-ribulose 1-phosphate dehydratase, EC 4.2.1.109
   5-Methylthio-5-deoxy-D-ribulose 1-phosphate -> H2O + 2,3-diketo-5-methylthio-1-phosphopentane  (cytosol)

23. 2 3 diketo 5 methylthio 1 phosphopentane degradation reaction
   3 H2O + 2,3-diketo-5-methylthio-1-phosphopentane -> Formate + 6 H+ + Phosphate + 2-keto-4-methylthiobutyrate  (cytosol)

Subsystem: Arginine and proline metabolism